Butanoate metabolism in Demequina flava NBRC 105854
Subsystem of EMBL GEMs Demequina flava NBRC 105854, a genome-scale metabolic model of Demequina flava NBRC 105854. It holds 3 reactions and 3 genes.
The model file names no subsystems; reactions are grouped by the subsystem or pathway that their identifiers have in BiGG, VMH, KEGG or MetaCyc, so a group may be only a fragment of its pathway.

1. R R  butanediol dehydrogenase, EC 1.1.1.4
   NAD+ + R R 2 3 Butanediol <-> H+ + NADH + R Acetoin  (cytosol)
   Genes: WP_061960710.1

2. Acetoin dehydrogenase, EC 1.1.1.303
   NAD+ + R Acetoin -> H+ + NADH + Diacetyl  (cytosol)
   Genes: WP_061961950.1

3. HCO3 equilibration reaction, EC 4.2.1.1
   CO2 + H2O <-> H+ + Bicarbonate  (cytosol)
   Genes: WP_061961477.1 (can also be spontaneous)

Genes: WP_061961950.1, WP_061960710.1, WP_061961477.1